Path2Models BMID000000140937: Citrate cycle (TCA cycle)
Organism: Phaeosphaeria nodorum (strain SN15 / ATCC MYA-4574 / FGSC 10173)
26 reactions and 33 genes.
The model assigns no subsystems; reactions are grouped by the KEGG pathway of their KEGG reaction, so a group may be only a fragment of its pathway. Arrows are two-way because the pipeline did not curate directions.

1. oxalosuccinate carboxy-lyase (2-oxoglutarate-forming), EC 1.1.1.41, 1.1.1.42, 4.1.1.-
   H(+) + oxalatosuccinate(3-) ⇌ CO(2) + 2-oxoglutarate  (intracellular)
   Genes: SNOG_01446 or SNOG_03647 or SNOG_06082

2. R00621, EC 1.2.4.2
   2 H(+) + 2-oxoglutarate + Thiamine diphosphate ⇌ CO(2) + 3-Carboxy-1-hydroxypropyl-ThPP  (intracellular)
   Genes: SNOG_14343

3. R03316, EC 1.2.4.2
   [Dihydrolipoyllysine-residue succinyltransferase] S-succinyldihydrolipoyllysine + Thiamine diphosphate ⇌ 3-Carboxy-1-hydroxypropyl-ThPP + Enzyme N6-(lipoyl)lysine  (intracellular)
   Genes: SNOG_14343

4. R03270, EC 1.2.4.1
   H(+) + [Dihydrolipoyllysine-residue acetyltransferase] S-acetyldihydrolipoyllysine + Thiamine diphosphate ⇌ 2-Hydroxyethyl-ThPP + Enzyme N6-(lipoyl)lysine  (intracellular)
   Genes: SNOG_08442 or SNOG_13014 or SNOG_02707 or SNOG_06060 or SNOG_12213

5. pyruvate:thiamin diphosphate acetaldehydetransferase (decarboxylating), EC 1.2.4.1, 2.2.1.6, 4.1.1.1
   H(+) + H(+) + pyruvate + Thiamine diphosphate ⇌ CO(2) + 2-Hydroxyethyl-ThPP  (intracellular)
   Genes: SNOG_12213 or SNOG_08442 or SNOG_13014 or SNOG_05203 or SNOG_08152 or SNOG_15097 or SNOG_02707 or SNOG_06060

6. ATP:oxaloacetate carboxy-lyase (transphosphorylating;phosphoenolpyruvate-forming), EC 4.1.1.49
   CO(2) + ADP + phosphoenolpyruvate ⇌ ATP + oxaloacetate  (intracellular)
   Genes: SNOG_06290

7. acetyl-CoA:oxaloacetate C-acetyltransferase [(pro-S)-carboxymethyl-forming, ADP-phosphorylating], EC 2.3.3.8, 4.1.3.6
   CoA + citrate + ATP ⇌ acetyl-CoA(4-) + oxaloacetate + ADP + phosphate  (intracellular)
   Genes: SNOG_06832 or SNOG_06833 or SNOG_01742 or SNOG_07690

8. acetyl-CoA:enzyme N6-(dihydrolipoyl)lysine S-acetyltransferase, EC 2.3.1.12
   dihydrolipoylprotein + acetyl-CoA(4-) ⇌ CoA + [Dihydrolipoyllysine-residue acetyltransferase] S-acetyldihydrolipoyllysine  (intracellular)
   Genes: SNOG_06060 or SNOG_02707 or SNOG_08442 or SNOG_12213 or SNOG_13014

9. acetyl-CoA:oxaloacetate C-acetyltransferase (thioester-hydrolysing), EC 2.3.3.1, 2.3.3.3, 4.1.3.7
   H2O + acetyl-CoA(4-) + oxaloacetate ⇌ H(+) + CoA + citrate  (intracellular)
   Genes: SNOG_01742 or SNOG_07690 or SNOG_06832 or SNOG_06833

10. citrate hydro-lyase (cis-aconitate-forming), EC 4.2.1.3, 4.2.1.4
   H2O + cis-aconitate(3-) ⇌ citrate  (intracellular)
   Genes: SNOG_12234

11. pyruvate:ferredoxin 2-oxidoreductase (CoA-acetylating), EC 1.2.7.-, 1.2.7.1
   H(+) + CO(2) + reduced ferredoxin + acetyl-CoA(4-) ⇌ CoA + oxidized ferredoxin + pyruvate  (intracellular)
   Genes: SNOG_02707 or SNOG_06060 or SNOG_08442 or SNOG_13014

12. 2-oxoglutarate:ferredoxin oxidoreductase (decarboxylating), EC 1.2.7.3
   2 H(+) + CO(2) + 2 reduced ferredoxin + succinyl-CoA(5-) ⇌ CoA + 2 oxidized ferredoxin + 2-oxoglutarate  (intracellular)
   Genes: SNOG_02707 or SNOG_14343 or SNOG_14609

13. Isocitrate:NAD+ oxidoreductase (decarboxylating), EC 1.1.1.286, 1.1.1.41
   NAD(+) + isocitrate(3-) ⇌ NADH(2-) + CO(2) + 2-oxoglutarate  (intracellular)
   Genes: SNOG_03647 or SNOG_06082 or SNOG_01446

14. GTP:oxaloacetate carboxy-lyase (adding GTP;phosphoenolpyruvate-forming), EC 4.1.1.32
   H(+) + oxaloacetate + GTP ⇌ CO(2) + GDP(2-) + phosphoenolpyruvate  (intracellular)
   Genes: SNOG_06290

15. ITP:oxaloacetate carboxy-lyase (adding ITP; phosphoenolpyruvate-forming), EC 4.1.1.32, 4.1.1.49
   H(+) + CO(2) + phosphoenolpyruvate + IDP ⇌ ITP(3-) + oxaloacetate  (intracellular)
   Genes: SNOG_06290

16. Succinate:CoA ligase (IDP-forming), EC 6.2.1.4
   H(+) + phosphate + IDP + succinyl-CoA(5-) ⇌ CoA + succinate(2-) + ITP(3-)  (intracellular)
   Genes: SNOG_07991 or SNOG_08494 or SNOG_15384

17. Succinate:CoA ligase (ADP-forming), EC 6.2.1.4, 6.2.1.5
   ADP + phosphate + succinyl-CoA(5-) ⇌ CoA + succinate(2-) + ATP  (intracellular)
   Genes: SNOG_07991 or SNOG_08494 or SNOG_15384

18. Succinate:CoA ligase (GDP-forming), EC 6.2.1.4
   H(+) + CoA + succinate(2-) + GTP ⇌ GDP(2-) + phosphate + succinyl-CoA(5-)  (intracellular)
   Genes: SNOG_07991 or SNOG_08494 or SNOG_15384

19. succinyl-CoA:enzyme N6-(dihydrolipoyl)lysine S-succinyltransferase, EC 2.3.1.61
   dihydrolipoylprotein + succinyl-CoA(5-) ⇌ CoA + [Dihydrolipoyllysine-residue succinyltransferase] S-succinyldihydrolipoyllysine  (intracellular)
   Genes: SNOG_14609 or SNOG_02707 or SNOG_14343

20. Succinate:ubiquinone oxidoreductase, EC 1.3.5.1
   succinate(2-) + Ubiquinone ⇌ Ubiquinol + fumarate(2-)  (intracellular)
   Genes: SNOG_03351 or SNOG_11157 or SNOG_11620 or SNOG_16547

21. (S)-malate hydro-lyase (fumarate-forming), EC 4.2.1.2
   H2O + fumarate(2-) ⇌ (S)-malate  (intracellular)
   Genes: SNOG_07423

22. (S)-malate:NAD+ oxidoreductase, EC 1.1.1.299, 1.1.1.37, 1.1.1.38
   H(+) + NADH(2-) + oxaloacetate ⇌ NAD(+) + (S)-malate  (intracellular)
   Genes: SNOG_05974 or SNOG_09027

23. enzyme N6-(dihydrolipoyl)lysine:NAD+ oxidoreductase, EC 1.8.1.4
   H(+) + NADH(2-) + Enzyme N6-(lipoyl)lysine ⇌ dihydrolipoylprotein + NAD(+)  (intracellular)
   Genes: SNOG_02707 or SNOG_14343 or SNOG_14609 or SNOG_06188 or SNOG_06794 or SNOG_12339 or SNOG_06060 or SNOG_08442 or SNOG_12213 or SNOG_13014

24. Pyruvate:carbon-dioxide ligase (ADP-forming), EC 6.4.1.1
   pyruvate + ATP + bicarbonate ⇌ H(+) + oxaloacetate + ADP + phosphate  (intracellular)
   Genes: SNOG_03504

25. Isocitrate:NADP+ oxidoreductase, EC 1.1.1.42
   H(+) + oxalatosuccinate(3-) + NADPH ⇌ NADP(+) + isocitrate(3-)  (intracellular)
   Genes: SNOG_01446 or SNOG_03647 or SNOG_06082

26. isocitrate hydro-lyase (cis-aconitate-forming), EC 4.2.1.3
   H2O + cis-aconitate(3-) ⇌ isocitrate(3-)  (intracellular)
   Genes: SNOG_12234

Genes: SNOG_12213, SNOG_08442, SNOG_13014, SNOG_05203, SNOG_08152, SNOG_15097, SNOG_02707, SNOG_06060, SNOG_14343, SNOG_14609, SNOG_06188, SNOG_06794, SNOG_12339, SNOG_06290, SNOG_07991, SNOG_08494, SNOG_15384, SNOG_01446, SNOG_03647, SNOG_06082, SNOG_06832, SNOG_06833, SNOG_01742, SNOG_07690, SNOG_03351, SNOG_11157, SNOG_11620, SNOG_16547, SNOG_07423, SNOG_12234, SNOG_05974, SNOG_09027, SNOG_03504